A KEGG organism pathway
Organism: Alicyclobacillus fastidiosus (Prokaryotes > Bacteria > Bacilli > Alicyclobacillus)
Projected from a reference pathway through KEGG orthologs, so not all of it need apply to this organism.

Genes:
fliE (NZD89_17730): flagellar hook-basal body complex protein FliE [K02408]
fliF (NZD89_17725): flagellar basal-body MS-ring/collar protein FliF [K02409]
fliG (NZD89_17720): flagellar motor switch protein FliG [K02410]
NZD89_17715: FliH/SctL family protein [K02411]
NZD89_17710: FliI/YscN family ATPase [K02412; EC 7.4.2.8]
NZD89_17670: flagellar basal body-associated FliL family protein [K02415]
fliM (NZD89_17665): flagellar motor switch protein FliM [K02416]
fliY (NZD89_17660): flagellar motor switch phosphatase FliY [K02417]
NZD89_17650: flagellar biosynthetic protein FliO [K02418]
fliP (NZD89_17645): flagellar type III secretion system pore protein FliP [K02419]
fliQ (NZD89_17640): flagellar biosynthesis protein FliQ [K02420]
fliR (NZD89_17635): flagellar biosynthetic protein FliR [K02421]
flhA (NZD89_17625): flagellar biosynthesis protein FlhA [K02400]
flhB (NZD89_17630): flagellar biosynthesis protein FlhB [K02401]
flgB (NZD89_17740): flagellar basal body rod protein FlgB [K02387]
flgC (NZD89_17735): flagellar basal body rod protein FlgC [K02388]
NZD89_17690: flagellar hook capping protein [K02389]
NZD89_17680: flagellar hook-basal body complex protein [K02390]
NZD89_27100: flagellar basal body protein [K02390]
NZD89_27095: flagellar hook-basal body protein [K02392]
NZD89_04160: flagellar basal body protein [K02396]
flgL (NZD89_04165): flagellar hook-associated protein FlgL [K02397]
NZD89_04135: flagellin [K02406]
fliD (NZD89_04170): flagellar filament capping protein FliD [K02407]
NZD89_25770: flagellar motor protein [K02556]
NZD89_25765: OmpA family protein [K02557]
NZD89_10925: transporter substrate-binding domain-containing protein [K02424]
rpoD (NZD89_10675): RNA polymerase sigma factor RpoD [K03086]
NZD89_04130: sigma-70 family RNA polymerase sigma factor [K02405]

The pathway described above: Flagellar assembly - Alicyclobacillus fastidiosus
KEGG pathway afas02040
Class: Cellular Processes > Cell motility
